One subsystem of EMBL GEMs Ornithinimicrobium pekingense DSM 21552, a genome-scale metabolic model of Ornithinimicrobium pekingense DSM 21552: 94 reactions and 52 genes.
The model file names no subsystems; reactions are grouped by the subsystem or pathway that their identifiers have in BiGG, VMH, KEGG or MetaCyc, so a group may be only a fragment of its pathway.

reaction | equation | compartment | EC | gene rule | PMID
Adenosine deaminase | Adenosine + H+ + H2O => Inosine + Ammonium | cytosol | 3.5.4.4 | WP_022919857.1 or WP_022920370.1 | -
Inosine hydrolase | H2O + Inosine => Hypoxanthine + D-Ribose | cytosol | 3.2.2.8 | - | -
Hypoxanthine dehydrogenase | H2O + Hypoxanthine + NAD+ => H+ + NADH + Xanthine | cytosol | 1.17.1.4 | WP_022921767.1 or (WP_022920128.1 and WP_022920129.1) | -
Purine-nucleoside phosphorylase (Xanthosine) | Phosphate + Xanthosine <=> Alpha-D-Ribose 1-phosphate + Xanthine | cytosol | 2.4.2.1 | WP_022921058.1 or WP_084617112.1 | -
Purine-nucleoside phosphorylase (Adenosine) | Adenosine + Phosphate <=> Adenine + Alpha-D-Ribose 1-phosphate | cytosol | 2.4.2.1 | WP_022921058.1 or WP_084617112.1 | -
Adenine phosphoribosyltransferase | Adenine + 5-Phospho-alpha-D-ribose 1-diphosphate => AMP + Diphosphate | cytosol | 2.4.2.8 | WP_022921641.1 | -
Purine-nucleoside phosphorylase (Deoxyadenosine) | Deoxyadenosine + Phosphate <=> 2-Deoxy-D-ribose 1-phosphate + Adenine | cytosol | 2.4.2.1 | WP_022921058.1 or WP_084617112.1 | -
Purine-nucleoside phosphorylase (Deoxyguanosine) | Deoxyguanosine + Phosphate <=> 2-Deoxy-D-ribose 1-phosphate + Guanine | cytosol | 2.4.2.4 | WP_022921058.1 or WP_084617112.1 | -
Purine-nucleoside phosphorylase (Deoxyinosine) | Deoxyinosine + Phosphate <=> 2-Deoxy-D-ribose 1-phosphate + Hypoxanthine | cytosol | 2.4.2.4 | WP_022921058.1 or WP_084617112.1 | -
Thymidine phosphorylase | Phosphate + Thymidine <=> 2-Deoxy-D-ribose 1-phosphate + Thymine | cytosol | 2.4.2.4 | WP_022920367.1 | -
Hypoxanthine phosphoribosyltransferase (Hypoxanthine) | Hypoxanthine + 5-Phospho-alpha-D-ribose 1-diphosphate => IMP + Diphosphate | cytosol | 2.4.2.8 | WP_029202372.1 | -
Purine-nucleoside phosphorylase (Inosine) | Inosine + Phosphate <=> Hypoxanthine + Alpha-D-Ribose 1-phosphate | cytosol | 2.4.2.15 | WP_022921058.1 or WP_084617112.1 | -
Purine-nucleoside phosphorylase (Guanosine) | Guanosine + Phosphate <=> Guanine + Alpha-D-Ribose 1-phosphate | cytosol | 2.4.2.15 | WP_022921058.1 or WP_084617112.1 | -
Guanine deaminase | Guanine + H+ + H2O => Ammonium + Xanthine | cytosol | 3.5.4.3 | WP_051145594.1 | -
Xanthine dehydrogenase | H2O + NAD+ + Xanthine => H+ + NADH + Urate | cytosol | 1.17.1.4 | WP_022921767.1 or (WP_022920128.1 and WP_022920129.1) | -
Guanine phosphoribosyltransferase | Guanine + 5-Phospho-alpha-D-ribose 1-diphosphate => GMP + Diphosphate | cytosol | 2.4.2.8 | WP_022921641.1 | -
Guanylate kinase (GMP:ATP) | ATP + GMP <=> ADP + GDP | cytosol | 2.7.4.8 | WP_084617444.1 | -
Adenylate kinase | AMP + ATP <=> 2 ADP | cytosol | 2.7.4.3 | WP_022919816.1 | -
Adentylate kinase (GTP) | AMP + GTP <=> ADP + GDP | cytosol | 2.7.4.4 | WP_022919816.1 | -
Adenylate cyclase | ATP => CAMP + Diphosphate | cytosol | 4.6.1.1 | WP_022920002.1 or WP_022921201.1 or WP_084617031.1 | -
3',5'-cyclic-nucleotide phosphodiesterase | CAMP + H2O => AMP + H+ | cytosol | 3.1.4.53 | - | -
ATP amine hydrolysis (spontaneous) | ATP + H+ + H2O => ITP + Ammonium | cytosol | 3.5.4.18 | none (spontaneous) | -
Adentylate kinase (ITP) | AMP + ITP <=> ADP + IDP | cytosol | - | WP_022919816.1 | -
Nucleoside-triphosphatase (ITP) | H2O + ITP => H+ + IDP + Phosphate | cytosol | 3.6.1.5 | WP_084617095.1 | -
Nucleoside triphosphate pyrophosphorylase (itp) | H2O + ITP => H+ + IMP + Diphosphate | cytosol | 3.6.1.8 | WP_022922465.1 or WP_022922789.1 | -
Cytosine deaminase | Cytosine + H+ + H2O => Ammonium + Uracil | cytosol | 3.5.4.1 | WP_022921458.1 or WP_022922117.1 or WP_029202615.1 | -
Dihydrouracil dehydrogenase (NAD) | 5,6-dihydrouracil + NAD+ <=> H+ + NADH + Uracil | cytosol | 1.3.1.1 | - | -
Uracil phosphoribosyltransferase | 5-Phospho-alpha-D-ribose 1-diphosphate + Uracil => Diphosphate + UMP | cytosol | 2.4.2.9 | WP_022921893.1 or WP_022922118.1 | -
5'-nucleotidase (UMP) | H2O + UMP => Phosphate + Uridine | cytosol | 3.1.3.5 | WP_022922932.1 | -
Uridine kinase  ATPUridine | ATP + Uridine => ADP + H+ + UMP | cytosol | 2.7.1.48 | WP_084617662.1 | -
UMP kinase | ATP + UMP <=> ADP + UDP | cytosol | 2.7.4.4 | WP_022920639.1 or WP_022921664.1 | -
Uridine kinase (GTP:Uridine) | GTP + Uridine => GDP + H+ + UMP | cytosol | 2.7.1.48 | WP_084617662.1 | -
Cytidine deaminase | Cytidine + H+ + H2O => Ammonium + Uridine | cytosol | 3.5.4.5 | WP_084617106.1 | -
ATP:cytidine 5'-phosphotransferase | ATP + Cytidine => ADP + CMP + H+ | cytosol | 2.7.1.48 | WP_084617662.1 | -
Cytidine kinase (GTP) | Cytidine + GTP => CMP + GDP + H+ | cytosol | 2.7.1.48 | WP_084617662.1 | -
Cytidylate kinase (CMP) | ATP + CMP <=> ADP + CDP | cytosol | 2.7.4.25 | WP_022921664.1 | -
Nucleoside-diphosphate kinase (ATP:CDP) | ATP + CDP <=> ADP + CTP | cytosol | 2.7.4.6 | WP_022923071.1 | -
Nucleoside-triphosphatase (CTP) | CTP + H2O => CDP + H+ + Phosphate | cytosol | 3.6.1.5 | WP_084617095.1 | -
Ribonucleoside-diphosphate reductase (CDP) | CDP + Reduced thioredoxin => DCDP + H2O + Oxidized thioredoxin | cytosol | 1.17.4.1 | WP_022919943.1 or WP_022920058.1 or WP_022921608.1 or (WP_022921933.1 and WP_022921934.1) | -
Cytidylate kinase (dCMP) | ATP + DCMP <=> ADP + DCDP | cytosol | 2.7.4.25 | WP_022921664.1 | -
Nucleoside-diphosphate kinase (ATP:dCDP) | ATP + DCDP <=> ADP + DCTP | cytosol | 2.7.4.6 | WP_022923071.1 | -
DCTP deaminase | DCTP + H+ + H2O => DUTP + Ammonium | cytosol | 3.5.4.13 | WP_022922146.1 | -
DUTP diphosphatase | DUTP + H2O => DUMP + H+ + Diphosphate | cytosol | 3.6.1.23 | WP_022922465.1 or WP_029202452.1 | -
5'-nucleotidase (dUMP) | DUMP + H2O => Deoxyuridine + Phosphate | cytosol | 3.1.3.89 | WP_022922932.1 | -
Deoxyuridine kinase (ATP:Deoxyuridine) | ATP + Deoxyuridine => ADP + DUMP + H+ | cytosol | 2.7.1.21 | WP_022921305.1 | -
Thymidylate synthase | DUMP + 5,10-Methylenetetrahydrofolate => 7,8-Dihydrofolate + DTMP | cytosol | 2.1.1.45 | WP_022920394.1 | -
DTMP kinase | ATP + DTMP <=> ADP + DTDP | cytosol | 2.7.4.9 | WP_022920940.1 | -
Nucleoside-diphosphate kinase (ATP:dTDP) | ATP + DTDP <=> ADP + DTTP | cytosol | 2.7.4.6 | WP_022923071.1 | -
Nucleoside triphosphate pyrophosphorylase (dttp) | DTTP + H2O => DTMP + H+ + Diphosphate | cytosol | 3.6.1.19 | WP_022922465.1 | -
5'-nucleotidase (dTMP) | DTMP + H2O => Phosphate + Thymidine | cytosol | 3.1.3.89 | WP_022922932.1 | -
Thymidine kinase (ATP:thymidine) | ATP + Thymidine => ADP + DTMP + H+ | cytosol | 2.7.1.21 | WP_022921305.1 | -
Uridylate kinase (dUMP) | ATP + DUMP <=> ADP + DUDP | cytosol | 2.7.4.9 | WP_022920940.1 or WP_022921664.1 | -
Nucleoside-diphosphate kinase (ATP:dUDP) | ATP + DUDP <=> ADP + DUTP | cytosol | 2.7.4.6 | WP_022923071.1 | -
Nucleoside triphosphate pyrophosphorylase (dctp) | DCTP + H2O => DCMP + H+ + Diphosphate | cytosol | 3.6.1.65 | WP_022920260.1 or WP_022922465.1 or WP_084617306.1 | -
Nucleoside triphosphate pyrophosphorylase (ctp) | CTP + H2O => CMP + H+ + Diphosphate | cytosol | 3.6.1.8 | WP_022920260.1 or WP_022922465.1 or WP_084617306.1 | -
Ribonucleoside triphosphate reductase  CTP | CTP + Reduced thioredoxin => DCTP + H2O + Oxidized thioredoxin | cytosol | 1.17.4.2 | WP_022920568.1 | -
Diguanylate cyclase | 2 GTP => 2 Diphosphate + Cyclic diguanosine monophosphate | cytosol | - | WP_022919960.1 or WP_022922206.1 or WP_022922267.1 or WP_029202460.1 | -
GTP diphosphohydrolase | GTP + 2 H2O => GMP + 2 H+ + 2 Phosphate | cytosol | 3.6.1.5 | WP_022921642.1 | -
GTP amine hydrolysis (spontaneous) | GTP + H+ + H2O => Ammonium + XTP | cytosol | - | none (spontaneous) | -
Nucleoside triphosphate pyrophosphorylase (xtp) | H2O + XTP => H+ + Diphosphate + Xanthosine 5'-phosphate | cytosol | 3.6.1.66 | WP_022922789.1 | -
Linear diguanylate phosphodiesterase | H2O + 5-Phosphoguanylyl(3->5)guanosine => 2 GMP + H+ | cytosol | - | - | -
Nucleoside-diphosphate kinase (ATP:GDP) | ATP + GDP <=> ADP + GTP | cytosol | 2.7.4.6 | WP_022923071.1 | -
Nucleoside-diphosphate kinase (ATP:UDP) | ATP + UDP <=> ADP + UTP | cytosol | 2.7.4.6 | WP_022923071.1 | -
Nucleoside triphosphate pyrophosphorylase (utp) | H2O + UTP => H+ + Diphosphate + UMP | cytosol | 3.6.1.8 | WP_022922465.1 | -
Ribonucleoside triphosphate reductase  UTP | Reduced thioredoxin + UTP => DUTP + H2O + Oxidized thioredoxin | cytosol | 1.17.4.2 | WP_022920568.1 | -
Nicotinate-nucleotide adenylyltransferase | ATP + H+ + Nicotinate D-ribonucleotide <=> Deamino-NAD+ + Diphosphate | cytosol | 2.7.7.18 | WP_029202319.1 | -
5'-nucleotidase (XMP) | H2O + Xanthosine 5'-phosphate => Phosphate + Xanthosine | periplasm | 3.1.3.5 | WP_084617254.1 | -
5'-nucleotidase (IMP) | H2O + IMP => Inosine + Phosphate | periplasm | 3.1.3.5 | WP_084617254.1 | -
5'-nucleotidase (UMP) | H2O + UMP => Phosphate + Uridine | periplasm | 3.1.3.5 | WP_084617254.1 | -
5'-nucleotidase (dCMP) | DCMP + H2O => Deoxycytidine + Phosphate | periplasm | 3.1.3.89 | WP_084617254.1 | -
5'-nucleotidase (CMP) | CMP + H2O => Cytidine + Phosphate | periplasm | 3.1.3.91 | WP_084617254.1 | -
5'-nucleotidase (dTMP) | DTMP + H2O => Phosphate + Thymidine | periplasm | 3.1.3.89 | WP_084617254.1 | -
5'-nucleotidase (dAMP) | DAMP + H2O => Deoxyadenosine + Phosphate | periplasm | 3.1.3.89 | WP_084617254.1 | -
5'-nucleotidase (AMP) | AMP + H2O => Adenosine + Phosphate | periplasm | 3.1.3.5 | WP_084617254.1 | -
5'-nucleotidase (dGMP) | DGMP + H2O => Deoxyguanosine + Phosphate | periplasm | 3.1.3.89 | WP_084617254.1 | -
5'-nucleotidase (GMP) | GMP + H2O => Guanosine + Phosphate | periplasm | 3.1.3.5 | WP_084617254.1 | -
Nucleoside-triphosphatase (GTP) | GTP + H2O => GDP + H+ + Phosphate | cytosol | 3.6.5.6 | WP_084617095.1 | -
Nucleoside triphosphate pyrophosphorylase (gtp) | GTP + H2O => GMP + H+ + Diphosphate | cytosol | 3.6.1.8 | WP_022922465.1 | -
Nucleoside triphosphate pyrophosphorylase (atp) | ATP + H2O => AMP + H+ + Diphosphate | cytosol | 3.6.1.8 | WP_022922465.1 | -
Nucleoside triphosphate tripolyhydrolase | GTP + H2O => Guanosine + Inorganic triphosphate | cytosol | - | WP_022920753.1 | -
Ribonucleoside-diphosphate reductase (ADP) | ADP + Reduced thioredoxin => DADP + H2O + Oxidized thioredoxin | cytosol | 1.17.4.1 | WP_022919943.1 or WP_022920058.1 or WP_022921608.1 | -
Deoxyadenylate kinase | ATP + DAMP <=> ADP + DADP | cytosol | 2.7.4.3 | WP_022919816.1 or WP_022920065.1 | -
Nucleoside-diphosphate kinase (ATP:dADP) | ATP + DADP <=> ADP + DATP | cytosol | 2.7.4.6 | WP_022923071.1 | -
Nucleoside triphosphate pyrophosphorylase (datp) | DATP + H2O => DAMP + H+ + Diphosphate | cytosol | 3.6.1.19 | WP_022922465.1 | -
5'-nucleotidase (dAMP) | DAMP + H2O => Deoxyadenosine + Phosphate | cytosol | 3.1.3.89 | - | -
Deoxyadenosine deaminase | Deoxyadenosine + H+ + H2O => Deoxyinosine + Ammonium | cytosol | 3.5.4.4 | WP_022919857.1 | -
Ribonucleoside-diphosphate reductase (GDP) | GDP + Reduced thioredoxin => DGDP + H2O + Oxidized thioredoxin | cytosol | 1.17.4.1 | WP_022919943.1 or WP_022920058.1 or WP_022921608.1 or (WP_022921933.1 and WP_022921934.1) | -
Deoxyguanylate kinase (dGMP:ATP) | ATP + DGMP <=> ADP + DGDP | cytosol | 2.7.4.8 | WP_084617444.1 | -
Nucleoside-diphosphate kinase (ATP:dGDP) | ATP + DGDP <=> ADP + DGTP | cytosol | 2.7.4.6 | WP_022923071.1 | -
Nucleoside triphosphate pyrophosphorylase (dgtp) | DGTP + H2O => DGMP + H+ + Diphosphate | cytosol | 3.6.1.19 | WP_022922465.1 | -
Nucleoside triphosphate tripolyhydrolase | DGTP + H2O => Deoxyguanosine + Inorganic triphosphate | cytosol | 3.1.5.1 | WP_022920753.1 | -
Ribonucleoside-diphosphate reductase (UDP) | Reduced thioredoxin + UDP => DUDP + H2O + Oxidized thioredoxin | cytosol | 1.17.4.1 | WP_022919943.1 or WP_022920058.1 or WP_022921608.1 | -
Ribonucleoside triphosphate reductase  ATP | ATP + Reduced thioredoxin => DATP + H2O + Oxidized thioredoxin | cytosol | 1.17.4.2 | WP_022920568.1 | -
Ribonucleoside triphosphate reductase  GTP | GTP + Reduced thioredoxin => DGTP + H2O + Oxidized thioredoxin | cytosol | 1.17.4.2 | WP_022920568.1 | -

Genes: WP_022919857.1, WP_022920370.1, WP_022919816.1, WP_022920002.1, WP_022921201.1, WP_084617031.1, WP_022921641.1, WP_022921458.1, WP_022922117.1, WP_029202615.1, WP_084617106.1, WP_084617662.1, WP_022921664.1, WP_022920065.1, WP_022922146.1, WP_084617444.1, WP_022919960.1, WP_022922206.1, WP_022922267.1, WP_029202460.1, WP_022920940.1, WP_022921305.1, WP_022922465.1, WP_029202452.1, WP_022921642.1, WP_051145594.1, WP_022921767.1, WP_022920128.1, WP_022920129.1, WP_029202372.1, WP_022923071.1, WP_029202319.1, WP_022922932.1, WP_084617254.1, WP_084617095.1, WP_022922789.1, WP_022920260.1, WP_084617306.1, WP_022920753.1, WP_022921058.1, WP_084617112.1, WP_022919943.1, WP_022920058.1, WP_022921608.1, WP_022921933.1, WP_022921934.1, WP_022920568.1, WP_022920367.1, WP_022920394.1, WP_022920639.1, WP_022921893.1, WP_022922118.1

Subsystem: Nucleotide Salvage Pathway